RNA polymerase - Mycobacterium ulcerans
KEGG pathway mul03020
Organism: Mycobacterium ulcerans (Prokaryotes > Bacteria > Actinomycetota > Mycobacterium)
Genes are placed on KEGG's reference pathway by orthology. The organism may not use every step.
Class: Genetic Information Processing > Transcription

[Genes]
rpoB (MUL_0746): DNA-directed RNA polymerase, beta subunit, RpoB [K03043; EC 2.7.7.6]
rpoC (MUL_0747): DNA-directed RNA polymerase, beta chain, RpoC [K03046; EC 2.7.7.6]
rpoA (MUL_0848): DNA-directed RNA polymerase (alpha chain), RpoA [K03040; EC 2.7.7.6]
rpoZ (MUL_1789): DNA-directed RNA polymerase (omega chain) RpoZ [K03060; EC 2.7.7.6]
